Pentose and glucuronate interconversions - Stieleria maiorica
KEGG pathway smam00040
Organism: Stieleria maiorica (Prokaryotes > Bacteria > Planctomycetota > Stieleria)
Genes are placed on KEGG's reference pathway by orthology. The organism may not use every step.
Class: Metabolism > Carbohydrate metabolism

Reactions
* UDP-glucose <=> UDP-glucuronate. UDP-glucose + H2O + 2 NAD+ <=> UDP-glucuronate + 2 NADH + 2 H+ (R00286, EC 1.1.1.22). Catalysed by UDPglucose 6-dehydrogenase: tuaD (Mal15_27880).
* Xylitol <=> D-Xylulose. Xylitol + NAD+ <=> D-Xylulose + NADH + H+ (R01896, EC 1.1.1.14). Catalysed by L-iditol 2-dehydrogenase: gutB (Mal15_12560), Mal15_00450.
* D-Xylulose <=> D-Xylulose 5-phosphate. ATP + D-Xylulose <=> ADP + D-Xylulose 5-phosphate (R01639, EC 2.7.1.17). Catalysed by xylulokinase: xylB (Mal15_49680).
* D-Glucose 1-phosphate => UDP-glucose. UTP + D-Glucose 1-phosphate <=> Diphosphate + UDP-glucose (R00289, EC 2.7.7.9). Catalysed by UTP--glucose-1-phosphate uridylyltransferase: Mal15_27420, gtaB (Mal15_54580).
* L-Xylulose <=> L-Xylulose 1-phosphate. ATP + L-Xylulose <=> ADP + L-Xylulose 1-phosphate (R01902, EC 2.7.1.5). Catalysed by rhamnulokinase: rhaB (Mal15_11120).
* D-Xylose => D-Xylonolactone. D-Xylose + NAD+ <=> D-Xylonolactone + NADH + H+ (R01429, EC 1.1.1.121, 1.1.1.175). Catalysed by D-xylose 1-dehydrogenase (NADP+, D-xylono-1,5-lactone-forming): afr_1 (Mal15_20980).
* D-Xylonate <=> 2-Dehydro-3-deoxy-D-xylonate. D-Xylonate <=> 2-Dehydro-3-deoxy-D-xylonate + H2O (R02429, EC 4.2.1.82). Catalysed by xylonate dehydratase: araC_2 (Mal15_14750).
* 2-Dehydro-3-deoxy-D-xylonate => 2,5-Dioxopentanoate. 2-Dehydro-3-deoxy-D-xylonate <=> 2,5-Dioxopentanoate + H2O (R09186, EC 4.2.1.141). Catalysed by 2-dehydro-3-deoxy-D-arabinonate dehydratase: Mal15_11220.
* 2,5-Dioxopentanoate => 2-Oxoglutarate. 2,5-Dioxopentanoate + NADP+ + H2O <=> 2-Oxoglutarate + NADPH + H+ (R00264, EC 1.2.1.26). Catalysed by 2,5-dioxopentanoate dehydrogenase: aldH (Mal15_11230).
* D-Xylose => D-Xylonolactone. D-Xylose + NADP+ <=> D-Xylonolactone + NADPH + H+ (R01430, EC 1.1.1.179). Catalysed by D-xylose 1-dehydrogenase (NADP+, D-xylono-1,5-lactone-forming): afr_1.
* D-Xylose <=> D-Xylulose (R01432, EC 5.3.1.5). Catalysed by xylose isomerase: xylA (Mal15_65990).
* 4-(4-Deoxy-alpha-D-gluc-4-enuronosyl)-D-galacturonate => 5-Dehydro-4-deoxy-D-glucuronate. 4-(4-Deoxy-alpha-D-gluc-4-enuronosyl)-D-galacturonate <=> 2 5-Dehydro-4-deoxy-D-glucuronate (R04382, EC 4.2.2.6). Catalysed by oligogalacturonide lyase: Mal15_23540.
* Digalacturonate => 4-Deoxy-L-threo-hex-4-enopyranuronate. Digalacturonate <=> 4-Deoxy-L-threo-hex-4-enopyranuronate + D-Galacturonate (R13198, EC 4.2.2.6). Catalysed by oligogalacturonide lyase: Mal15_23540.
* D-Tagaturonate <=> D-Fructuronate (R11624, EC 5.1.2.7). Catalysed by tagaturonate epimerase: Mal15_31370.
* D-Ribulose 5-phosphate <=> D-Xylulose 5-phosphate (R01529, EC 5.1.3.1). Catalysed by ribulose-phosphate 3-epimerase: rpe (Mal15_57780).
* D-Arabinose <=> D-Ribulose (R01577, EC 5.3.1.3). Catalysed by L-fucose/D-arabinose isomerase: fucI (Mal15_20250).
* D-Ribulose <=> D-Ribulose 5-phosphate. ATP + D-Ribulose <=> ADP + D-Ribulose 5-phosphate (R01526, EC 2.7.1.16). Catalysed by L-ribulokinase: araB (Mal15_31720).
* D-Ribulose 1-phosphate <=> Glycerone phosphate + Glycolaldehyde (R12696, EC 4.1.2.17). Catalysed by L-fuculose-phosphate aldolase: mtnB (Mal15_46760).
* L-Ribulose <=> L-Ribulose 5-phosphate. ATP + L-Ribulose <=> ADP + L-Ribulose 5-phosphate (R02439, EC 2.7.1.16). Catalysed by L-ribulokinase: araB.
* L-Ribulose 5-phosphate <=> L-Xylulose 5-phosphate (R03244, EC 5.1.3.22). Catalysed by L-ribulose-5-phosphate 3-epimerase: Mal15_05670.
